Organism: Brassica rapa
Source: MapMan bin assignment (PLAZA 5.0)

Genes assigned to this bin (1):
- BraA09t40214Z

MapMan bin: Cell cycle organisation > mitosis and meiosis > chromosome segregation > kinetochore proteins > NDC80 outer kinetochore complex > component NDC80
Identifier: 13.3.2.3.2.1
Parent bin: Cell cycle organisation > mitosis and meiosis > chromosome segregation > kinetochore proteins > NDC80 outer kinetochore complex
